Organism: Rattus norvegicus (translated from human by orthology)
Evidence: text mining, prediction, high-throughput screens or automatic expansion of pathway diagrams; not curated as such by hand

Text-mined or predicted regulation:
- A6HC52 induces transcription of [this gene product] [ExTRI; PMID 21706047]
- A6HJF3 induces transcription of [this gene product] [ExTRI; PMID 21078671]
- Myod1 induces transcription of [this gene product] [ExTRI, ReMap, DoRothEA confidence D; PMID 21078671]
- Prox1 induces transcription of [this gene product] [ExTRI; PMID 10603348]
- Transcription factors without a cited paper, each regulates transcription of [this gene product]: A0A8I5ZMQ8, Egr1, Fos, Hnf4a, Tp53 [PAZAR, DoRothEA confidence D]; A0A8I6GBK7, A6HB98, A6JXS1, Ascl1, Esrra, Grhl2, Setdb1, Smad4, Zfp1007l1, Zfp273l-ps1 [ReMap, DoRothEA confidence D]; A6IHU9 [HOCOMOCO, PAZAR, DoRothEA confidence C]; A6K7B1, Ep300, Maff [ENCODE-distal]; Esr1, Gata3 [PAZAR, ReMap, DoRothEA confidence B]; Foxp1 [JASPAR, PAZAR, DoRothEA confidence C]; Mitf [HOCOMOCO, JASPAR, PAZAR, DoRothEA confidence C]; Tfap2c [ARACNe-GTEx, PAZAR, ReMap, DoRothEA confidence B]

Target: Eya2
Identifier: E9PTJ3